# RNA processing > RNA surveillance > mRNA deadenylation-dependent decay > mRNA helicase (DHH1/DDX6)

Organism: Actinidia chinensis
Source: MapMan bin assignment (PLAZA 5.0)

Genes assigned to this bin (3):
- Actinidia10007
- Actinidia12712
- Actinidia33429

Identifier: 16.4.2.6
Parent bin: RNA processing > RNA surveillance > mRNA deadenylation-dependent decay
